# Sulfur metabolism - Sphingobacterium daejeonense
KEGG pathway sdj00920
Organism: Sphingobacterium daejeonense (Prokaryotes > Bacteria > Bacteroidota > Sphingobacterium)
Derived from the reference map by orthology, which does not show that the pathway is active here.
Class: Metabolism > Energy metabolism

Sulfur is an essential element for life and the metabolism of organic sulfur compounds plays an important role in the global sulfur cycle. Sulfur occurs in various oxidation states ranging from +6 in sulfate to -2 in sulfide (H2S). Sulfate reduction can occur in both an energy consuming assimilatory pathway and an energy producing dissimilatory pathway. The assimilatory pathway, which is found in a wide range of organisms, produces reduced sulfur compounds for the biosynthesis of S-containing amino acids and does not lead to direct excretion of sulfide. In the dissimilatory pathway, which is restricted to obligatory anaerobic bacterial and archaeal lineages, sulfate (or sulfur) is the terminal electron acceptor of the respiratory chain producing large quantities of inorganic sulfide. Both pathways start from the activation of sulfate by reaction with ATP to form adenylyl sulfate (APS). In the assimilatory pathway APS is converted to 3'-phosphoadenylyl sulfate (PAPS) and then reduced to sulfite, and sulfite is further reduced to sulfide by the assimilatory sulfite reductase. In the dissimilatory pathway APS is directly reduced to sulfite, and sulfite is further reduced to sulfide by the dissimilatory sulfite reductase. The capacity for oxidation of sulfur is quite widespread among bacteria and archaea, comprising phototrophs and chemolithoautotrophs. The SOX (sulfur-oxidation) system is a well-known sulfur oxidation pathway and is found in both photosynthetic and non-photosynthetic sulfur-oxidizing bacteria. Green sulfur bacteria and purple sulfur bacteria carry out anoxygenic photosynthesis with reduced sulfur compounds such as sulfide and elemental sulfur, as well as thiosulfate (in some species with the SOX system), as the electron donor for photoautotrophic growth. In some chemolithoautotrophic sulfur oxidizers (such as Thiobacillus denitrificans), it has been suggested that dissimilatory sulfur reduction enzymes operate in the reverse direction, forming a sulfur oxidation pathway from sulfite to APS and then to sulfate.

Assimilatory sulfate reduction, sulfate => H2S (module M00176, partly present):
1. Sulfate <=> Adenylyl sulfate. ATP + Sulfate <=> Diphosphate + Adenylyl sulfate (R00529, EC 2.7.7.4). Catalysed by sulfate adenylyltransferase subunit 1: cysNC (NCTC13534_03105), cysN (NCTC13534_03106); sulfate adenylyltransferase subunit 2: cysD (NCTC13534_03107).
2. Adenylyl sulfate => 3'-Phosphoadenylyl sulfate. Reaction R00509. No gene is listed for this step.
3. 3'-Phosphoadenylyl sulfate => Sulfite. Thioredoxin + 3'-Phosphoadenylyl sulfate <=> Thioredoxin disulfide + Sulfite + Adenosine 3',5'-bisphosphate (R02021, EC 1.8.4.8). Catalysed by phosphoadenosine phosphosulfate reductase: cysH (NCTC13534_03108).
4. Sulfite <=> Hydrogen sulfide. Hydrogen sulfide + 6 Oxidized ferredoxin + 3 H2O <=> Sulfite + 6 Reduced ferredoxin + 6 H+ (R00859, EC 1.8.7.1). Catalysed by sulfite reductase (ferredoxin): sir_1 (NCTC13534_03111).

Further reactions:
- L-Serine => O-Acetyl-L-serine. L-Serine + Acetyl-CoA <=> O-Acetyl-L-serine + CoA (R00586, EC 2.3.1.30). Catalysed by serine O-acetyltransferase: cysE_1 (NCTC13534_03408), cysE_2 (NCTC13534_04452), cysE_3 (NCTC13534_04453), cysE_4 (NCTC13534_05279).
- 3'-Phosphoadenylyl sulfate => Adenylyl sulfate. 3'-Phosphoadenylyl sulfate + H2O <=> Adenylyl sulfate + Orthophosphate (R00508, EC 3.1.3.7). Catalysed by bifunctional oligoribonuclease and PAP phosphatase NrnA: nrnA (NCTC13534_04525).
- O-Succinyl-L-homoserine + Hydrogen sulfide => Succinate + L-Homocysteine. O-Succinyl-L-homoserine + Hydrogen sulfide <=> L-Homocysteine + Succinate (R01288, EC 2.5.1.-). Catalysed by O-succinylhomoserine sulfhydrylase: metZ (NCTC13534_04686).
- Hydrogen sulfide => Polysulfide. n Hydrogen sulfide + n Quinone <=> Polysulfide + n Hydroquinone (R10152, EC 1.8.5.4). Catalysed by sulfide:quinone oxidoreductase: fccB (NCTC13534_02723), NCTC13534_02724.
- Thiosulfate => Sulfite. Thiosulfate + Cyanide ion <=> Sulfite + Thiocyanate (R01931, EC 2.8.1.1). Catalysed by thiosulfate/3-mercaptopyruvate sulfurtransferase: sseA (NCTC13534_04340).
- L-Homoserine => O-Succinyl-L-homoserine. Succinyl-CoA + L-Homoserine <=> CoA + O-Succinyl-L-homoserine (R01777, EC 2.3.1.46). Catalysed by homoserine O-acetyltransferase/O-succinyltransferase: metX (NCTC13534_02028).
